Peptidoglycan biosynthesis in Cuneatibacter caecimuris

Class: Cell wall biogenesis. Proteins placed by automatic annotation (unreviewed entries).

Member: D-alanine--D-alanine ligase (EC 6.3.2.4). Genes: ddl (EV209_1765, A0A4Q7PIK1), ddl (EV209_0430, A0A4Q7PMZ9)
  2 D-alanine + ATP = D-alanyl-D-alanine + ADP + phosphate + H(+) [RHEA:11224]
Member: UDP-N-acetylmuramate dehydrogenase (EC 1.3.1.98). Genes: murB (EV209_0595, A0A4Q7PQ84)
  UDP-N-acetyl-alpha-D-muramate + NADP(+) = UDP-N-acetyl-3-O-(1-carboxyvinyl)-alpha-D-glucosamine + NADPH + H(+) [RHEA:12248]
Member: glutamate racemase (EC 5.1.1.3). Genes: murI (EV209_1766, A0A4Q7PIN1)
  L-glutamate = D-glutamate [RHEA:12813]
Member: UDP-N-acetylmuramoyl-L-alanine--D-glutamate ligase (EC 6.3.2.9). Genes: murD (EV209_2008, A0A4Q7PJ60)
  UDP-N-acetyl-alpha-D-muramoyl-L-alanine + D-glutamate + ATP = UDP-N-acetyl-alpha-D-muramoyl-L-alanyl-D-glutamate + ADP + phosphate + H(+) [RHEA:16429]
Member: UDP-N-acetylglucosamine 1-carboxyvinyltransferase (EC 2.5.1.7). Genes: murA (EV209_2461, A0A4Q7P2T1), murA (EV209_2010, A0A4Q7PJP9)
  phosphoenolpyruvate + UDP-N-acetyl-alpha-D-glucosamine = UDP-N-acetyl-3-O-(1-carboxyvinyl)-alpha-D-glucosamine + phosphate [RHEA:18681]
Member: UDP-N-acetylmuramate--L-alanine ligase (EC 6.3.2.8). Genes: murC (EV209_2318, A0A4Q7P3R7)
  UDP-N-acetyl-alpha-D-muramate + L-alanine + ATP = UDP-N-acetyl-alpha-D-muramoyl-L-alanine + ADP + phosphate + H(+) [RHEA:23372]
Member: peptidoglycan glycosyltransferase (EC 2.4.99.28). Genes: EV209_2840 (A0A4Q7NZ70)
  [GlcNAc-(1->4)-Mur2Ac(oyl-L-Ala-gamma-D-Glu-L-Lys-D-Ala-D-Ala)](n)-di-trans,octa-cis-undecaprenyl diphosphate + beta-D-GlcNAc-(1->4)-Mur2Ac(oyl-L-Ala-gamma-D-Glu-L-Lys-D-Ala-D-Ala)-di-trans,octa-cis-undecaprenyl diphosphate = [GlcNAc-(1->4)-Mur2Ac(oyl-L-Ala-gamma-D-Glu-L-Lys-D-Ala-D-Ala)](n+1)-di-trans,octa-cis-undecaprenyl diphosphate + di-trans,octa-cis-undecaprenyl diphosphate + H(+) [RHEA:23708]
Member: UDP-N-acetylmuramoyl-tripeptide--D-alanyl-D-alanine ligase (EC 6.3.2.10). Genes: folD (EV209_1491, A0A4Q7PK22)
  D-alanyl-D-alanine + UDP-N-acetyl-alpha-D-muramoyl-L-alanyl-gamma-D-glutamyl-meso-2,6-diaminopimelate + ATP = UDP-N-acetyl-alpha-D-muramoyl-L-alanyl-gamma-D-glutamyl-meso-2,6-diaminopimeloyl-D-alanyl-D-alanine + ADP + phosphate + H(+) [RHEA:28374]
Member: phospho-N-acetylmuramoyl-pentapeptide-transferase (EC 2.7.8.13). Genes: mraY (EV209_2007, A0A4Q7PNM2)
  UDP-N-acetyl-alpha-D-muramoyl-L-alanyl-gamma-D-glutamyl-meso-2,6-diaminopimeloyl-D-alanyl-D-alanine + di-trans,octa-cis-undecaprenyl phosphate = di-trans,octa-cis-undecaprenyl diphospho-N-acetyl-alpha-D-muramoyl-L-alanyl-D-glutamyl-meso-2,6-diaminopimeloyl-D-alanyl-D-alanine + UMP [RHEA:28386]
Member: undecaprenyldiphospho-muramoylpentapeptide beta-N-acetylglucosaminyltransferase (EC 2.4.1.227). Genes: murG (EV209_1746, A0A4Q7PIM5)
  di-trans,octa-cis-undecaprenyl diphospho-N-acetyl-alpha-D-muramoyl-L-alanyl-D-glutamyl-meso-2,6-diaminopimeloyl-D-alanyl-D-alanine + UDP-N-acetyl-alpha-D-glucosamine = di-trans,octa-cis-undecaprenyl diphospho-[N-acetyl-alpha-D-glucosaminyl-(1->4)]-N-acetyl-alpha-D-muramoyl-L-alanyl-D-glutamyl-meso-2,6-diaminopimeloyl-D-alanyl-D-alanine + UDP + H(+) [RHEA:31227]
Other members. Genes: EV209_1461 (A0A4Q7PJZ5), murE (EV209_1492, A0A4Q7PK25), murE (EV209_0559, A0A4Q7PNI4), EV209_1456 (A0A4V2F7U2)
